S-adenosyl-L-methionine biosynthesis in Nitrospira lenta

Class: Amino-acid biosynthesis. Proteins placed by automatic annotation (unreviewed entries).

Sub-pathway: S-adenosyl-L-methionine from L-methionine
Step 1 of 1: methionine adenosyltransferase (EC 2.5.1.6). Genes: metK (NITLEN_10620, A0A330L1M5)
  L-methionine + ATP + H2O = S-adenosyl-L-methionine + phosphate + diphosphate [RHEA:21080]
